S-adenosylmethioninamine biosynthesis in Entomomonas moraniae

Class: Amine and polyamine biosynthesis. Proteins placed by automatic annotation (unreviewed entries).

Sub-pathway: S-adenosylmethioninamine from S-adenosyl-L-methionine
Step 1 of 1: adenosylmethionine decarboxylase (EC 4.1.1.50). Genes: speD (DM558_14365, A0A451EPY0)
  S-adenosyl-L-methionine + H(+) = S-adenosyl 3-(methylsulfanyl)propylamine + CO2 [RHEA:15981]
